Porphyrin and chlorophyll metabolism in Alistipes [Bacteroidales] bacterium 55 9 (metagenomic species pangenome msp_0636)
Subsystem of Gut microbiome atlas model msp_0636, a genome-scale metabolic model of Alistipes [Bacteroidales] bacterium 55 9 (metagenomic species pangenome msp_0636). It holds 19 reactions.
The model file names no subsystems; reactions are grouped by the subsystem or pathway that their identifiers have in BiGG, VMH, KEGG or MetaCyc, so a group may be only a fragment of its pathway.

reaction | equation | compartment | EC | gene rule | PMID
5-Aminolevulinate hydro-lyase(adding 5-aminolevulinate and | 2 5-Aminolevulinate -> 2 H2O + H+ + Porphobilinogen | cytosol | 4.2.1.24 | - | -
Porphobilinogen ammonia-lyase (polymerizing) | H2O + 4 Porphobilinogen -> 4 NH3 + Hydroxymethylbilane | cytosol | 2.5.1.61, 4.3.1.8 | - | -
Hydroxymethylbilane hydro-lyase(cyclizing) | Hydroxymethylbilane <-> H2O + UroporphyrinogenIII | cytosol | 4.2.1.75 | - | -
Uroporphyrinogen-III carboxy-lyase | 4 H+ + UroporphyrinogenIII <-> 4 CO2 + CoproporphyrinogenIII | cytosol | 4.1.1.37 | - | -
coproporphyrinogen-III:S-adenosyl-L-methionine | 2 S-Adenosyl-L-methionine + CoproporphyrinogenIII <-> 2 CO2 + 2 L-Methionine + ProtoporphyrinogenIX + 2 5'-Deoxyadenosine | cytosol | 1.3.99.22 | - | -
Fe(II):oxygen oxidoreductase | O2 + 4 H+ + 4 Fe2+ -> 2 H2O + 4 fe3 | cytosol | 1.16.3.1 | - | -
Protoporphyrin ferro-lyase | Protoporphyrin + Fe2+ -> Heme + 2 H+ | cytosol | 4.99.1.1 | - | -
(S)-4-Amino-5-oxopentanoate 4,5-aminomutase | 5-Aminolevulinate <-> L-Glutamate1-semialdehyde | cytosol | 5.4.3.8 | - | -
L-glutamate-semialdehyde: NADP+ | NADPH + H+ + L-Glutamyl-tRNA-Glu <-> NADP + L-Glutamate1-semialdehyde + tRNA-Glu | cytosol | 1.2.1.70 | - | -
L-Glutamate:tRNA(Glu) ligase (AMP-forming) | ATP + L-Glutamate + H+ + tRNA-Glu -> PPi + AMP + L-Glutamyl-tRNA-Glu | cytosol | 6.1.1.17, 6.1.1.24 | - | -
Nicotinate-nucleotide:dimethylbenzimidazole | Nicotinate ribonucleotide + Dimethylbenzimidazole <-> H+ + Niacin + alpha-Ribazole 5'-phosphate | cytosol | 2.4.2.21 | - | -
Uroporphyrinogen I carboxy-lyase | 4 H+ + UroporphyrinogenI <-> 4 CO2 + CoproporphyrinogenI | cytosol | 4.1.1.37 | - | -
Precorrin 8X 11,12-methylmutase | H+ + Precorrin 8 <-> Hydrogenobyrinate | cytosol | 5.4.1.2 | - | -
L-threonine-O-3-phosphate carboxy-lyase | H+ + L-Threonine phosphate -> CO2 + (R)-1-Aminopropan-2-yl phosphate | cytosol | 4.1.1.81 | - | -
rxn07587 | S-Adenosyl-homocysteine + H+ + Cobalt-precorrin 6 -> S-Adenosyl-L-methionine + Cobalt-precorrin 5B | cytosol | 2.1.1.195 | - | -
cob(I)alamin adenosyltransferase | ATP + Cbl <-> Calomide + Triphosphate | cytosol | 2.5.1.17 | - | -
ATP:cob(I)yrinic acid-a,c-diamide Cobeta-adenosyltransferase | Triphosphate + Adenosyl cobyrinate diamide -> ATP + Cob(I)yrinate diamide | cytosol | 2.5.1.17 | - | -
ATP:cobinamide Cobeta-adenosyltransferase | Triphosphate + Adenosyl cobinamide -> ATP + Cobinamide | cytosol | 2.5.1.17 | - | -
cobaltochelatase | H2O + ATP + Co2+ + Hydrogenobyrinate diamide <-> ADP + Phosphate + 2 H+ + Cob(II)yrinate diamide | cytosol | 6.6.1.2 | - | -